# Vesicle trafficking > endocytic trafficking > ESCRT-mediated sorting > ESCRT-III complex > associated component FREE1

Organism: Quercus lobata
Source: MapMan bin assignment (PLAZA 5.0)

Genes assigned to this bin (2):
- LOC115995109 (protein FREE1-like)
- QL02p012254

Identifier: 22.4.1.3.7
Parent bin: Vesicle trafficking > endocytic trafficking > ESCRT-mediated sorting > ESCRT-III complex
